UDP-N-acetyl-alpha-D-glucosamine biosynthesis in Corynebacterium bovis

Class: Nucleotide-sugar biosynthesis. Proteins placed by automatic annotation (unreviewed entries).

Sub-pathway: UDP-N-acetyl-alpha-D-glucosamine from N-acetyl-alpha-D-glucosamine 1-phosphate
Step 1 of 1: UDP-N-acetylglucosamine diphosphorylase (EC 2.7.7.23); glucosamine-1-phosphate N-acetyltransferase (EC 2.3.1.157). Genes: glmU (CXF42_01945, A0A426Q6S9)
  N-acetyl-alpha-D-glucosamine 1-phosphate + UTP + H(+) = UDP-N-acetyl-alpha-D-glucosamine + diphosphate [RHEA:13509]
  alpha-D-glucosamine 1-phosphate + acetyl-CoA = N-acetyl-alpha-D-glucosamine 1-phosphate + CoA + H(+) [RHEA:13725]
